Organism: Populus trichocarpa
Source: MapMan bin assignment (PLAZA 5.0)

Sn-glycerol-3-phosphate acyltransferase (3):
LOC112324466, LOC7468048, LOC7494089

Sn-glycerol-3-phosphate acyltransferase (2):
- LOC7458131 (glycerol-3-phosphate acyltransferase 5)
- LOC7487969 (glycerol-3-phosphate acyltransferase 5)

MapMan bin: Cell wall organisation > cutin and suberin > cuticular lipid formation > monoacylglyceryl ester monomer biosynthesis
Identifier: 21.9.1.5
Parent bin: Cell wall organisation > cutin and suberin > cuticular lipid formation
Child terms with annotated genes: Cell wall organisation > cutin and suberin > cuticular lipid formation > monoacylglyceryl ester monomer biosynthesis > cutin sn-glycerol-3-phosphate acyltransferase (3); Cell wall organisation > cutin and suberin > cuticular lipid formation > monoacylglyceryl ester monomer biosynthesis > suberin sn-glycerol-3-phosphate acyltransferase (2)
